Organism: Striga asiatica. Proteins placed by automatic annotation (unreviewed entries).

Other members. Genes: STAS_13835 (A0A5A7PX27), STAS_19921 (A0A5A7QFB3), STAS_30732 (A0A5A7R747)

Pathway: protein neddylation (protein modification) in Striga asiatica.
